Gsta2
Organism: Mus musculus (translated from human by orthology)
Identifier: P10648
Protein name: Glutathione S-transferase A2

Regulation collected from pathway and interaction resources:
Keap1 (Kelch-like ECH-associated protein 1) inhibits Gsta2 [NRF2ome; PMID 18476723]
Signalling regulators without a cited paper, each activates Gsta2: Creb1, Fos, Fxyd2, Jun, Nfe2l2 [Wang]
Nfe2l2 (Nuclear factor erythroid 2-related factor 2) activates (majority of sources) or inhibits Gsta2 [DoRothEA-A, GEREDB, KEGG, SIGNOR, TRRUST, DoRothEA confidence A; PMID 16551619, 17077087, 22459801, 24024136]
Hnf1b (Hepatocyte nuclear factor 1-beta) represses transcription of Gsta2 [ExTRI, NTNU.Curated; PMID 17021248]
Nr1h4 (Bile acid receptor) induces transcription of Gsta2 [ExTRI, NTNU.Curated; PMID 24007921]
Binding partners, no direction known: Gsta1 [HINT, HPRD, HuRI, IntAct; PMID 1530570, 33961781, 32296183]; Gsta1 [HINT, HPRD, HuRI, IntAct; PMID 1530570, 33961781, 32296183]; Gsta2 [BioGRID, HINT, HPRD, HuRI, IntAct; PMID 1530570, 8663064, 12211029, 15333749, 15893769, 16421451, 19618965, 19959275, 20085333, 20606271, 20833278, 23460799, 27684484, 32822468, 33961781, 35344726, 36835112, 8331657, 8591048, 32296183]; Gsta5 [HINT, HPRD, HuRI, IntAct; PMID 1530570, 33961781, 32296183]